Tyrosine metabolism - Mesorhizobium australicum
KEGG pathway mam00350
Organism: Mesorhizobium australicum (Prokaryotes > Bacteria > Alphaproteobacteria > Mesorhizobium)
Genes are placed on KEGG's reference pathway by orthology. The organism may not use every step.
Only part of this genome's gene assignments is listed here.
Class: Metabolism > Amino acid metabolism

[Tyrosine degradation, tyrosine => homogentisate (module M00044, partly present)]
1) L-Tyrosine <=> 3-(4-Hydroxyphenyl)pyruvate. L-Tyrosine + 2-Oxoglutarate <=> 3-(4-Hydroxyphenyl)pyruvate + L-Glutamate (R00734, EC 2.6.1.1, 2.6.1.9). Catalysed by aspartate aminotransferase: Mesau_01968, Mesau_02287; aspartate aminotransferase: Mesau_04160; histidinol-phosphate aminotransferase: Mesau_01593, Mesau_04902.
2) 3-(4-Hydroxyphenyl)pyruvate => Homogentisate. 3-(4-Hydroxyphenyl)pyruvate + Oxygen <=> Homogentisate + CO2 (R02521, EC 1.13.11.27). Catalysed by 4-hydroxyphenylpyruvate dioxygenase: Mesau_04607.
3) Homogentisate => 4-Maleylacetoacetate. Homogentisate + Oxygen <=> 4-Maleylacetoacetate (R02519, EC 1.13.11.5). Catalysed by homogentisate 1,2-dioxygenase: Mesau_04613.
4) 4-Maleylacetoacetate <=> 4-Fumarylacetoacetate (R03181, EC 5.2.1.2). Catalysed by maleylacetoacetate isomerase: Mesau_03721.
5) 4-Fumarylacetoacetate => Acetoacetate + Fumarate. Acetoacetate + Fumarate <=> 4-Fumarylacetoacetate + H2O (R01364, EC 3.7.1.2). Catalysed by fumarylacetoacetate (FAA) hydrolase: Mesau_04611.

[Catecholamine biosynthesis, tyrosine => dopamine => noradrenaline => adrenaline (module M00042, partly present)]
1) L-Tyrosine => 3,4-Dihydroxy-L-phenylalanine. L-Tyrosine + Oxygen <=> 3,4-Dihydroxy-L-phenylalanine + H2O (R00731, EC 1.14.18.1). Catalysed by tyrosinase: Mesau_02677.
2) 3,4-Dihydroxy-L-phenylalanine => Dopamine. 3,4-Dihydroxy-L-phenylalanine <=> Dopamine + CO2 (R02080, EC 4.1.1.28). Catalysed by aromatic-L-amino-acid/L-tryptophan decarboxylase: Mesau_00744, Mesau_03967.
3) Dopamine => L-Noradrenaline. Reaction R02535.
4) L-Noradrenaline => L-Adrenaline. Reaction R02533.

[Further reactions]
- 5,6-Dihydroxyindole => Indole-5,6-quinone. 2 5,6-Dihydroxyindole + Oxygen <=> 2 Indole-5,6-quinone + 2 H2O (R04884, EC 1.14.18.1). Catalysed by tyrosinase: Mesau_02677.
- L-Tyrosine => Tyramine. L-Tyrosine <=> Tyramine + CO2 (R00736, EC 4.1.1.28). Catalysed by aromatic-L-amino-acid/L-tryptophan decarboxylase: Mesau_00744, Mesau_03967.
- Tyramine => 4-Hydroxyphenylacetaldehyde. Tyramine + H2O + Oxygen <=> 4-Hydroxyphenylacetaldehyde + Ammonia + Hydrogen peroxide (R02382, EC 1.4.3.4). Catalysed by monoamine oxidase: Mesau_01489.
- 3-Fumarylpyruvate => Pyruvate + Fumarate. 3-Fumarylpyruvate + H2O <=> Fumarate + Pyruvate (R01085, EC 3.7.1.20). Catalysed by fumarylpyruvate hydrolase: Mesau_03722.
- L-Tyrosine => Dopaquinone. 3,4-Dihydroxy-L-phenylalanine + L-Tyrosine + Oxygen <=> Dopaquinone + 3,4-Dihydroxy-L-phenylalanine + H2O (R02078, EC 1.14.18.1). Catalysed by tyrosinase: Mesau_02677.
- 2,4-Dihydroxyhept-2-enedioate => Succinate semialdehyde. Succinate semialdehyde + Pyruvate <=> 2,4-Dihydroxyhept-2-enedioate (R01647, EC 4.1.2.52). Catalysed by 4-hydroxy-2-oxoheptanedioate aldolase: Mesau_00111, Mesau_04409.
- Succinate semialdehyde => Succinate. Succinate semialdehyde + NAD+ + H2O <=> Succinate + NADH + H+ (R00713, EC 1.2.1.16). Catalysed by succinate-semialdehyde dehydrogenase / glutarate-semialdehyde dehydrogenase: Mesau_03696, Mesau_05506, Mesau_05717, Mesau_05736.
- Succinate semialdehyde => Succinate. Succinate semialdehyde + NADP+ + H2O <=> Succinate + NADPH + H+ (R00714, EC 1.2.1.16, 1.2.1.79). Catalysed by succinate-semialdehyde dehydrogenase / glutarate-semialdehyde dehydrogenase: Mesau_03696, Mesau_05506, Mesau_05717, Mesau_05736.
- Dopamine => 3,4-Dihydroxyphenylacetaldehyde. Dopamine + H2O + Oxygen <=> 3,4-Dihydroxyphenylacetaldehyde + Ammonia + Hydrogen peroxide (R04300, EC 1.4.3.4). Catalysed by monoamine oxidase: Mesau_01489.
- 3-Methoxytyramine => 3-Methoxy-4-hydroxyphenylacetaldehyde. 3-Methoxytyramine + H2O + Oxygen <=> 3-Methoxy-4-hydroxyphenylacetaldehyde + Hydrogen peroxide + Ammonia (R04890, EC 1.4.3.4). Catalysed by monoamine oxidase: Mesau_01489.
- L-Noradrenaline => 3,4-Dihydroxymandelaldehyde. L-Noradrenaline + H2O + Oxygen <=> 3,4-Dihydroxymandelaldehyde + Ammonia + Hydrogen peroxide (R02532, EC 1.4.3.4). Catalysed by monoamine oxidase: Mesau_01489.
- L-Normetanephrine => 3-Methoxy-4-hydroxyphenylglycolaldehyde. L-Normetanephrine + H2O + Oxygen <=> 3-Methoxy-4-hydroxyphenylglycolaldehyde + Ammonia + Hydrogen peroxide (R04893, EC 1.4.3.4). Catalysed by monoamine oxidase: Mesau_01489.
- L-Adrenaline => 3,4-Dihydroxymandelaldehyde. L-Adrenaline + H2O + Oxygen <=> 3,4-Dihydroxymandelaldehyde + Methylamine + Hydrogen peroxide (R02919, EC 1.4.3.4). Catalysed by monoamine oxidase: Mesau_01489.
- L-Metanephrine => 3-Methoxy-4-hydroxyphenylglycolaldehyde. L-Metanephrine + H2O + Oxygen <=> 3-Methoxy-4-hydroxyphenylglycolaldehyde + Hydrogen peroxide + Methylamine (R04894, EC 1.4.3.4). Catalysed by monoamine oxidase: Mesau_01489.
- 3,4-Dihydroxyphenylethyleneglycol <=> 3,4-Dihydroxymandelaldehyde. 3,4-Dihydroxyphenylethyleneglycol + NAD+ <=> 3,4-Dihydroxymandelaldehyde + NADH + H+ (R04880, EC 1.1.1.1). Catalysed by alcohol dehydrogenase: Mesau_03718; S-(hydroxymethyl)glutathione dehydrogenase / alcohol dehydrogenase: Mesau_00958, Mesau_03844.
